Organism: Volvox carteri
Source: VcarteriCyc enzyme list, placed on PMN pathways by enzyme name (computationally predicted pathway/genome database)

Reaction steps:
1. an acetoacetyl-[acp] + NADPH + H+ => a (3R)-3-hydroxybutanoyl-[acp] + NADP+ (EC 1.1.1.100)
   no enzyme is linked to this step in the database
2. a (3R)-3-hydroxybutanoyl-[acp] => H2O + a (2E)-but-2-enoyl-[acp] (EC 4.2.1.59)
   no enzyme is linked to this step in the database
3. a (2E)-but-2-enoyl-[acp] + NADH + H+ => a butanoyl-[acp] + NAD+ (EC 1.3.1.9)
   no enzyme is linked to this step in the database
4. a butanoyl-[acp] + a malonyl-[acp] + H+ => a 3-oxohexanoyl-[acp] + CO2 + a soluble [acyl-carrier protein] (EC 2.3.1.179, 2.3.1.41)
   no enzyme is linked to this step in the database
5. a 3-oxohexanoyl-[acp] + NADPH + H+ => a (3R)-3-hydroxyhexanoyl-[acp] + NADP+ (EC 1.1.1.100)
   no enzyme is linked to this step in the database
6. a (3R)-3-hydroxyhexanoyl-[acp] => a (2E)-hex-2-enoyl-[acp] + H2O (EC 4.2.1.59)
   no enzyme is linked to this step in the database
7. a (2E)-hex-2-enoyl-[acp] + NADH + H+ => a hexanoyl-[acp] + NAD+ (EC 1.3.1.9)
   no enzyme is linked to this step in the database
8. a hexanoyl-[acp] + a malonyl-[acp] + H+ => a 3-oxooctanoyl-[acp] + CO2 + a soluble [acyl-carrier protein] (EC 2.3.1.179, 2.3.1.41)
   no enzyme is linked to this step in the database
9. a 3-oxooctanoyl-[acp] + NADPH + H+ => a (3R)-3-hydroxyoctanoyl-[acp] + NADP+ (EC 1.1.1.100)
   no enzyme is linked to this step in the database
10. a (3R)-3-hydroxyoctanoyl-[acp] => a (2E)-oct-2-enoyl-[acp] + H2O (EC 4.2.1.59)
   no enzyme is linked to this step in the database
11. a (2E)-oct-2-enoyl-[acp] + NADH + H+ => an octanoyl-[acp] + NAD+ (EC 1.3.1.9)
   no enzyme is linked to this step in the database
12. an octanoyl-[acp] + a malonyl-[acp] + H+ => a 3-oxodecanoyl-[acp] + CO2 + a soluble [acyl-carrier protein] (EC 2.3.1.179, 2.3.1.41)
   no enzyme is linked to this step in the database
13. a 3-oxodecanoyl-[acp] + NADPH + H+ => a (3R)-3-hydroxydecanoyl-[acp] + NADP+ (EC 1.1.1.100)
   no enzyme is linked to this step in the database
14. a (3R)-3-hydroxydecanoyl-[acp] => a (2E)-dec-2-enoyl-[acp] + H2O (EC 4.2.1.59)
   no enzyme is linked to this step in the database
15. a (2E)-dec-2-enoyl-[acp] + NADH + H+ => a decanoyl-[acp] + NAD+ (EC 1.3.1.9)
   no enzyme is linked to this step in the database
16. a decanoyl-[acp] + a malonyl-[acp] + H+ => a 3-oxododecanoyl-[acp] + CO2 + a soluble [acyl-carrier protein] (EC 2.3.1.179, 2.3.1.41)
   no enzyme is linked to this step in the database
17. a 3-oxododecanoyl-[acp] + NADPH + H+ => a (3R)-3-hydroxydodecanoyl-[acp] + NADP+ (EC 1.1.1.100)
   no enzyme is linked to this step in the database
18. a (3R)-3-hydroxydodecanoyl-[acp] => a (2E)-dodec-2-enoyl-[acp] + H2O (EC 4.2.1.59)
   no enzyme is linked to this step in the database
19. a (2E)-dodec-2-enoyl-[acp] + NADH + H+ => a dodecanoyl-[acp] + NAD+ (EC 1.3.1.9)
   no enzyme is linked to this step in the database
20. a dodecanoyl-[acp] + a malonyl-[acp] + H+ => a 3-oxotetradecanoyl-[acp] + CO2 + a soluble [acyl-carrier protein] (EC 2.3.1.41, 2.3.1.179)
   no enzyme is linked to this step in the database
21. a 3-oxotetradecanoyl-[acp] + NADPH + H+ => a (3R)-3-hydroxytetradecanoyl-[acp] + NADP+ (EC 1.1.1.100)
   no enzyme is linked to this step in the database
22. a (3R)-3-hydroxytetradecanoyl-[acp] => a (2E)-tetradec-2-enoyl-[acp] + H2O (EC 4.2.1.59)
   no enzyme is linked to this step in the database
23. a (2E)-tetradec-2-enoyl-[acp] + NADH + H+ => a myristoyl-[acp] + NAD+ (EC 1.3.1.9)
   no enzyme is linked to this step in the database
24. a myristoyl-[acp] + a malonyl-[acp] + H+ => a 3-oxohexadecanoyl-[acp] + CO2 + a soluble [acyl-carrier protein] (EC 2.3.1.179, 2.3.1.41)
   no enzyme is linked to this step in the database
25. a 3-oxohexadecanoyl-[acp] + NADPH + H+ => a (3R)-3-hydroxyhexadecanoyl-[acp] + NADP+ (EC 1.1.1.100)
   no enzyme is linked to this step in the database
26. a (3R)-3-hydroxyhexadecanoyl-[acp] => H2O + a (2E)-hexadec-2-enoyl-[acp] (EC 4.2.1.59)
   no enzyme is linked to this step in the database
27. a (2E)-hexadec-2-enoyl-[acp] + NADH + H+ => a palmitoyl-[acp] + NAD+ (EC 1.3.1.9)
   no enzyme is linked to this step in the database
28. a palmitoyl-[acp] + H2O => palmitate + a soluble [acyl-carrier protein] + H+ (EC 3.1.2.14)
   no enzyme is linked to this step in the database
29. palmitate + coenzyme A + ATP => palmitoyl-CoA + diphosphate + AMP (EC 6.2.1.3)
   enzyme: palmitate-CoA ligase, encoded by Vocar.0015s0287, Vocar.0006s0228, Vocar.0001s1518, Vocar.0016s0276
30. a dodecanoyl-[acp] + H2O => a soluble [acyl-carrier protein] + laurate + H+ (EC 3.1.2.21)
   no enzyme is linked to this step in the database
   follows step 19
31. laurate + coenzyme A + ATP => lauroyl-CoA + diphosphate + AMP (EC 6.2.1.2, 6.2.1.3)
   no enzyme is linked to this step in the database

Genes (4): Vocar.0015s0287, Vocar.0006s0228, Vocar.0001s1518, Vocar.0016s0276

Pathway name: palmitate biosynthesis II (bacteria and plants)

Identifier: PWY-5971
Synonyms: palmitate biosynthesis II (bacteria and plant cytoplasm)
Pathway class: Palmitate Biosynthesis
Part of: superpathway of fatty acid biosynthesis II (plant)
Linked pathways: an acetoacetyl-[acp] -> fatty acid biosynthesis initiation I; an octanoyl-[acp] -> lipoate biosynthesis and incorporation I; a (2E)-dec-2-enoyl-[acp] -> (5Z)-dodecenoate biosynthesis I; a (3R)-3-hydroxytetradecanoyl-[acp] -> lipid IVA biosynthesis
Evidence in the reference record: experimental

Summary (from the reference record of this pathway):
Palmitate is one of the most common saturated fatty acids found in animals and plants. It was discovered by Edmond Frémy in 1840 in saponified palm oil, of which it is a major component, and was named "palmitique". Palmitate is synthesized by stepwise condensation of C2 units to a growing acyl chain. Each elongation cycle results in the addition of two carbons to the acyl chain, and consists of four separate reactions. The first step is the condensation of a C2 unit with the nascent [acp]-bound acyl, forming a beta-ketoacyl-[acp] and CO2. This step is followed by reduction to a (3R)-3-hydroxyacyl-[acp], dehydration to a trans-delta2-enoyl-acyl-[acp], and a final reduction to form the elongated fatty acid-[acp]. This chain of event repeats itself several times, until the final product, palmitoyl-[acp], is formed. In plants, condensing enzyme KASI catalyzes the elongation cycle from C4 to C16 carbon length, and uses malonyl-ACP as the donor of C2 units. On the other hand, animals and lower eukaryotes such as yeast use malonyl-CoA as the C2 donor. Palmitoyl-[acp] is further extended to stearoyl-[acp] (see stearate biosynthesis II (bacteria and plants)) by condensing enzyme KASII. Additional specific condensing enzymes are required for further chain elongation to synthesize very long chain fatty acids (see very long chain fatty acid biosynthesis I).
